Organism: Micractinium conductrix. Proteins placed by automatic annotation (unreviewed entries).

Sub-pathway: (R)-pantoate from 3-methyl-2-oxobutanoate
Step 1 of 2: 3-methyl-2-oxobutanoate hydroxymethyltransferase (EC 2.1.2.11). Genes: C2E20_8560 (A0A2P6V127)
  (6R)-5,10-methylene-5,6,7,8-tetrahydrofolate + 3-methyl-2-oxobutanoate + H2O = 2-dehydropantoate + (6S)-5,6,7,8-tetrahydrofolate [RHEA:11824]

Sub-pathway: (R)-pantothenate from (R)-pantoate and beta-alanine
Step 1 of 1: pantoate--beta-alanine ligase (AMP-forming) (EC 6.3.2.1). Genes: C2E20_2845 (A0A2P6VJF2)
  (R)-pantoate + beta-alanine + ATP = (R)-pantothenate + AMP + diphosphate + H(+) [RHEA:10912]

Pathway: (R)-pantothenate biosynthesis (cofactor biosynthesis) in Micractinium conductrix.
